Amino sugar and nucleotide sugar metabolism - Leadbetterella byssophila
KEGG pathway lby00520
Organism: Leadbetterella byssophila (Prokaryotes > Bacteria > Bacteroidota > Leadbetterella)
Derived from the reference map by orthology, which does not show that the pathway is active here.
Class: Metabolism > Glycan biosynthesis and metabolism

[GDP-Man biosynthesis, Fru-6P => GDP-Man (module M01000, complete in this genome)]
Step 1: D-Fructose 6-phosphate <=> D-Mannose 6-phosphate. D-Mannose 6-phosphate <=> D-Fructose 6-phosphate (R00772, EC 5.3.1.8). Catalysed by mannose-6-phosphate isomerase: Lbys_2840.
Step 2: D-Mannose 6-phosphate <=> D-Mannose 1-phosphate (R01818, EC 5.4.2.8). Catalysed by phosphomannomutase: Lbys_3342.
Step 3: D-Mannose 1-phosphate <=> GDP-mannose. GTP + D-Mannose 1-phosphate <=> Diphosphate + GDP-mannose (R00885, EC 2.7.7.13). Catalysed by mannose-1-phosphate guanylyltransferase: Lbys_2011.

[UDP-MurNAc biosynthesis, Fru-6P => UDP-MurNAc (module M00995, partly present)]
Step 1: D-Fructose 6-phosphate => D-Glucosamine 6-phosphate. L-Glutamine + D-Fructose 6-phosphate <=> L-Glutamate + D-Glucosamine 6-phosphate (R00768, EC 2.6.1.16). Catalysed by glutamine---fructose-6-phosphate transaminase (isomerizing): Lbys_3195.
Step 2: D-Glucosamine 6-phosphate <=> alpha-D-Glucosamine 1-phosphate. Reaction R02060. No gene is listed for this step.
Step 3: alpha-D-Glucosamine 1-phosphate => N-Acetyl-alpha-D-glucosamine 1-phosphate. Reaction R05332. No gene is listed for this step.
Step 4: N-Acetyl-alpha-D-glucosamine 1-phosphate => UDP-N-acetyl-alpha-D-glucosamine. Reaction R00416. No gene is listed for this step.
Step 5: UDP-N-acetyl-alpha-D-glucosamine => UDP-N-acetyl-3-(1-carboxyvinyl)-D-glucosamine. Phosphoenolpyruvate + UDP-N-acetyl-alpha-D-glucosamine <=> UDP-N-acetyl-3-(1-carboxyvinyl)-D-glucosamine + Orthophosphate (R00660, EC 2.5.1.7). Catalysed by UDP-N-acetylglucosamine 1-carboxyvinyltransferase: Lbys_1769.
Step 6: UDP-N-acetyl-3-(1-carboxyvinyl)-D-glucosamine => UDP-N-acetylmuramate. UDP-N-acetylmuramate + NAD+ <=> UDP-N-acetyl-3-(1-carboxyvinyl)-D-glucosamine + NADH + H+ (R03191, EC 1.3.1.98). Catalysed by UDP-N-acetylmuramate dehydrogenase: Lbys_3111. Alternatively: UDP-N-acetylmuramate + NADP+ <=> UDP-N-acetyl-3-(1-carboxyvinyl)-D-glucosamine + NADPH + H+ (R03192, EC 1.3.1.98). Catalysed by UDP-N-acetylmuramate dehydrogenase: Lbys_3111.

[UDP-Glc biosynthesis, Glc => UDP-Glc (module M00549, partly present)]
Step 1: alpha-D-Glucose => alpha-D-Glucose 6-phosphate. ATP + alpha-D-Glucose <=> ADP + alpha-D-Glucose 6-phosphate (R01786, EC 2.7.1.2). Catalysed by glucokinase: Lbys_2938.
Step 2: alpha-D-Glucose 6-phosphate <=> D-Glucose 1-phosphate. D-Glucose 1-phosphate <=> alpha-D-Glucose 6-phosphate (R00959, EC 5.4.2.2). Catalysed by phosphoglucomutase: Lbys_1694.
Step 3: D-Glucose 1-phosphate <=> UDP-glucose. Reaction R00289. No gene is listed for this step.

[Further reactions]
- 1,6-Anhydro-N-acetyl-beta-muramate => N-Acetylmuramic acid 6-phosphate. ATP + 1,6-Anhydro-N-acetyl-beta-muramate + H2O <=> ADP + N-Acetylmuramic acid 6-phosphate (R12755, EC 2.7.1.170). Catalysed by anhydro-N-acetylmuramic acid kinase: Lbys_2556.
- UDP-glucose => UDP-glucuronate. UDP-glucose + H2O + 2 NAD+ <=> UDP-glucuronate + 2 NADH + 2 H+ (R00286, EC 1.1.1.22). Catalysed by UDPglucose 6-dehydrogenase: Lbys_0096.
- alpha-D-Galactose => alpha-D-Galactose 1-phosphate. ATP + alpha-D-Galactose <=> ADP + alpha-D-Galactose 1-phosphate (R01092, EC 2.7.1.6). Catalysed by galactokinase: Lbys_2575.
- UDP-glucose <=> UDP-alpha-D-galactose (R00291, EC 5.1.3.2). Catalysed by UDP-glucose 4-epimerase: Lbys_1312.
- D-Glucosamine 6-phosphate => D-Fructose 6-phosphate. D-Glucosamine 6-phosphate + H2O <=> D-Fructose 6-phosphate + Ammonia (R00765, EC 3.5.99.6). Catalysed by glucosamine-6-phosphate deaminase: Lbys_2169.
- Chitin => N-Acetyl-D-glucosamine. Chitin + H2O <=> N-Acetyl-D-glucosamine + Chitin (R01206, EC 3.2.1.14). Catalysed by chitinase: Lbys_2911.
- N-Acetyl-D-glucosamine 6-phosphate => D-Glucosamine 6-phosphate. N-Acetyl-D-glucosamine 6-phosphate + H2O <=> D-Glucosamine 6-phosphate + Acetate (R02059, EC 3.5.1.25). Catalysed by N-acetylglucosamine-6-phosphate deacetylase: Lbys_1408.
- Chitin => Chitobiose. Chitin + H2O <=> Chitobiose + Chitin (R02334, EC 3.2.1.14). Catalysed by chitinase: Lbys_2911.
- Chitobiose => N-Acetyl-D-glucosamine. Chitobiose + H2O <=> 2 N-Acetyl-D-glucosamine (R00022, EC 3.2.1.52). Catalysed by beta-N-acetylhexosaminidase: Lbys_1451, Lbys_2580; hexosaminidase: Lbys_1703, Lbys_2160.
- N-Acetylmuramic acid 6-phosphate <=> N-Acetyl-D-glucosamine 6-phosphate. (R)-Lactate + N-Acetyl-D-glucosamine 6-phosphate <=> N-Acetylmuramic acid 6-phosphate + H2O (R08555, EC 4.2.1.126). Catalysed by N-acetylmuramic acid 6-phosphate etherase: Lbys_3004.
- alpha-D-Glucose 6-phosphate <=> beta-D-Fructose 6-phosphate (R02740, EC 5.3.1.9). Catalysed by glucose-6-phosphate isomerase: Lbys_3384.
- alpha-D-Glucose 6-phosphate <=> D-Fructose 6-phosphate (R13199, EC 5.3.1.9). Catalysed by glucose-6-phosphate isomerase: Lbys_3384.
- D-Glucose 1-phosphate <=> CDP-glucose. CTP + D-Glucose 1-phosphate <=> Diphosphate + CDP-glucose (R00956, EC 2.7.7.33). Catalysed by glucose-1-phosphate cytidylyltransferase: Lbys_2468.
- D-Glucose 1-phosphate => dTDP-glucose. dTTP + D-Glucose 1-phosphate <=> Diphosphate + dTDP-glucose (R02328, EC 2.7.7.24). Catalysed by glucose-1-phosphate thymidylyltransferase: Lbys_1314.
- 1,4-beta-D-Xylan => D-Xylose. D-Xylose + 1,4-beta-D-Xylan <=> 1,4-beta-D-Xylan + H2O (R01433, EC 3.2.1.37). Catalysed by xylan 1,4-beta-xylosidase: Lbys_2326.
- Arabinan => L-Arabinose. Arabinan + H2O <=> Arabinan + L-Arabinose (R01762, EC 3.2.1.55). Catalysed by alpha-L-arabinofuranosidase: Lbys_2511, Lbys_2512.
- D-Fructose => D-Fructose 6-phosphate. ATP + D-Fructose <=> ADP + D-Fructose 6-phosphate (R00760, EC 2.7.1.4). Catalysed by fructokinase: Lbys_3085.

[Modules complete in this genome]
- GDP-Man biosynthesis, Fru-6P => GDP-Man (M01000)
